A KEGG organism pathway
Organism: Methylorubrum populi (Prokaryotes > Bacteria > Alphaproteobacteria > Methylorubrum)
Genes are placed on KEGG's reference pathway by orthology. The organism may not use every step.

Reaction sequence 1:
1. 5-Phospho-alpha-D-ribose 1-diphosphate + L-Glutamine => 5-Phosphoribosylamine. 5-Phosphoribosylamine + Diphosphate + L-Glutamate <=> L-Glutamine + 5-Phospho-alpha-D-ribose 1-diphosphate + H2O (R01072, EC 2.4.2.14). Catalysed by amidophosphoribosyltransferase: Mpop_4407.
2. 5-Phosphoribosylamine => 5'-Phosphoribosylglycinamide. ATP + 5-Phosphoribosylamine + Glycine <=> ADP + Orthophosphate + 5'-Phosphoribosylglycinamide (R04144, EC 6.3.4.13). Catalysed by phosphoribosylamine---glycine ligase: Mpop_4327.
3. 5'-Phosphoribosylglycinamide => 5'-Phosphoribosyl-N-formylglycinamide. 10-Formyltetrahydrofolate + 5'-Phosphoribosylglycinamide <=> Tetrahydrofolate + 5'-Phosphoribosyl-N-formylglycinamide (R04325, EC 2.1.2.2). Catalysed by phosphoribosylglycinamide formyltransferase 1: Mpop_2023.
4. 5'-Phosphoribosyl-N-formylglycinamide => 2-(Formamido)-N1-(5'-phosphoribosyl)acetamidine. ATP + 5'-Phosphoribosyl-N-formylglycinamide + L-Glutamine + H2O <=> ADP + Orthophosphate + 2-(Formamido)-N1-(5'-phosphoribosyl)acetamidine + L-Glutamate (R04463, EC 6.3.5.3). Catalysed by phosphoribosylformylglycinamidine synthase subunit PurS: Mpop_0573; phosphoribosylformylglycinamidine synthase subunit PurQ / glutaminase: Mpop_0574; phosphoribosylformylglycinamidine synthase subunit PurL: Mpop_0010.
5. 2-(Formamido)-N1-(5'-phosphoribosyl)acetamidine => Aminoimidazole ribotide. ATP + 2-(Formamido)-N1-(5'-phosphoribosyl)acetamidine <=> ADP + Orthophosphate + Aminoimidazole ribotide (R04208, EC 6.3.3.1). Catalysed by phosphoribosylformylglycinamidine cyclo-ligase: Mpop_2024.
6. Aminoimidazole ribotide => 5-Carboxyamino-1-(5-phospho-D-ribosyl)imidazole. ATP + Aminoimidazole ribotide + HCO3- <=> ADP + Orthophosphate + 5-Carboxyamino-1-(5-phospho-D-ribosyl)imidazole (R07404, EC 6.3.4.18). Catalysed by 5-(carboxyamino)imidazole ribonucleotide synthase: Mpop_1918.
7. 5-Carboxyamino-1-(5-phospho-D-ribosyl)imidazole <=> 1-(5-Phospho-D-ribosyl)-5-amino-4-imidazolecarboxylate (R07405, EC 5.4.99.18). Catalysed by 5-(carboxyamino)imidazole ribonucleotide mutase: Mpop_1917.
8. 1-(5-Phospho-D-ribosyl)-5-amino-4-imidazolecarboxylate <=> 1-(5'-Phosphoribosyl)-5-amino-4-(N-succinocarboxamide)-imidazole. ATP + 1-(5-Phospho-D-ribosyl)-5-amino-4-imidazolecarboxylate + L-Aspartate <=> ADP + Orthophosphate + 1-(5'-Phosphoribosyl)-5-amino-4-(N-succinocarboxamide)-imidazole (R04591, EC 6.3.2.6). Catalysed by phosphoribosylaminoimidazole-succinocarboxamide synthase: Mpop_0562.
9. 1-(5'-Phosphoribosyl)-5-amino-4-(N-succinocarboxamide)-imidazole <=> 1-(5'-Phosphoribosyl)-5-amino-4-imidazolecarboxamide. 1-(5'-Phosphoribosyl)-5-amino-4-(N-succinocarboxamide)-imidazole <=> Fumarate + 1-(5'-Phosphoribosyl)-5-amino-4-imidazolecarboxamide (R04559, EC 4.3.2.2). Catalysed by adenylosuccinate lyase: Mpop_0937.
10. 1-(5'-Phosphoribosyl)-5-amino-4-imidazolecarboxamide => 1-(5'-Phosphoribosyl)-5-formamido-4-imidazolecarboxamide. 10-Formyltetrahydrofolate + 1-(5'-Phosphoribosyl)-5-amino-4-imidazolecarboxamide <=> Tetrahydrofolate + 1-(5'-Phosphoribosyl)-5-formamido-4-imidazolecarboxamide (R04560, EC 2.1.2.3). Catalysed by phosphoribosylaminoimidazolecarboxamide formyltransferase / IMP cyclohydrolase: Mpop_2498.
11. 1-(5'-Phosphoribosyl)-5-formamido-4-imidazolecarboxamide <=> IMP. IMP + H2O <=> 1-(5'-Phosphoribosyl)-5-formamido-4-imidazolecarboxamide (R01127, EC 3.5.4.10). Catalysed by phosphoribosylaminoimidazolecarboxamide formyltransferase / IMP cyclohydrolase: Mpop_2498.

Reaction sequence 2 (genes listed for only part of it):
1. AMP => IMP. Reaction R00181. No gene is listed for this step.
2. IMP => Inosine. IMP + H2O <=> Inosine + Orthophosphate (R01126, EC 3.1.3.5). Catalysed by 5'/3'-nucleotidase: Mpop_4752; 5'-nucleotidase / UDP-sugar diphosphatase: Mpop_1472.
3. From the substrate of step 1: AMP => Adenosine. AMP + H2O <=> Adenosine + Orthophosphate (R00183, EC 3.1.3.5). Catalysed by 5'/3'-nucleotidase: Mpop_4752; 5'-nucleotidase / UDP-sugar diphosphatase: Mpop_1472.
4. Adenosine => Inosine. Adenosine + H2O <=> Inosine + Ammonia (R01560, EC 3.5.4.4). Catalysed by purine-nucleoside/S-methyl-5'-thioadenosine phosphorylase / adenosine deaminase: Mpop_3006.
5. Inosine <=> Hypoxanthine. Inosine + Orthophosphate <=> Hypoxanthine + alpha-D-Ribose 1-phosphate (R01863, EC 2.4.2.1). Catalysed by purine-nucleoside phosphorylase: Mpop_3148; purine-nucleoside/S-methyl-5'-thioadenosine phosphorylase / adenosine deaminase: Mpop_3006.
6. Hypoxanthine => Xanthine. Hypoxanthine + NAD+ + H2O <=> Xanthine + NADH + H+ (R01768, EC 1.17.1.4). Catalysed by xanthine dehydrogenase YagR molybdenum-binding subunit: Mpop_0053, Mpop_0760, Mpop_2933, Mpop_3954; xanthine dehydrogenase YagS FAD-binding subunit: Mpop_0759, Mpop_2932, Mpop_3953; xanthine dehydrogenase YagT iron-sulfur-binding subunit: Mpop_0758, Mpop_2931, Mpop_3952.
7. Xanthine => Urate. Xanthine + NAD+ + H2O <=> Urate + NADH + H+ (R02103, EC 1.17.1.4). Catalysed by xanthine dehydrogenase YagR molybdenum-binding subunit: Mpop_0053, Mpop_0760, Mpop_2933, Mpop_3954; xanthine dehydrogenase YagS FAD-binding subunit: Mpop_0759, Mpop_2932, Mpop_3953; xanthine dehydrogenase YagT iron-sulfur-binding subunit: Mpop_0758, Mpop_2931, Mpop_3952.

Reaction sequence 3:
1. IMP => Xanthosine 5'-phosphate. IMP + NAD+ + H2O <=> Xanthosine 5'-phosphate + NADH + H+ (R01130, EC 1.1.1.205). Catalysed by IMP dehydrogenase: Mpop_3122.
2. Xanthosine 5'-phosphate => GMP. ATP + Xanthosine 5'-phosphate + Ammonia <=> AMP + Diphosphate + GMP (R01230, EC 6.3.5.2). Catalysed by GMP synthase (glutamine-hydrolysing): Mpop_0165, Mpop_3113, Mpop_3633. Alternatively: ATP + Xanthosine 5'-phosphate + L-Glutamine + H2O <=> AMP + Diphosphate + GMP + L-Glutamate (R01231, EC 6.3.5.2). Catalysed by GMP synthase (glutamine-hydrolysing): Mpop_0165, Mpop_3113, Mpop_3633.
3. GMP <=> GDP. ATP + GMP <=> ADP + GDP (R00332, EC 2.7.4.8). Catalysed by guanylate kinase: Mpop_1953.
4. GDP <=> GTP. ATP + GDP <=> ADP + GTP (R00330, EC 2.7.4.6). Catalysed by nucleoside-diphosphate kinase: Mpop_1974.

Reaction sequence 4:
1. IMP => N6-(1,2-Dicarboxyethyl)-AMP. GTP + IMP + L-Aspartate <=> GDP + Orthophosphate + N6-(1,2-Dicarboxyethyl)-AMP (R01135, EC 6.3.4.4). Catalysed by adenylosuccinate synthase: Mpop_0940.
2. N6-(1,2-Dicarboxyethyl)-AMP => AMP. N6-(1,2-Dicarboxyethyl)-AMP <=> Fumarate + AMP (R01083, EC 4.3.2.2). Catalysed by adenylosuccinate lyase: Mpop_0937.
3. AMP <=> ADP. ATP + AMP <=> 2 ADP (R00127, EC 2.7.4.3). Catalysed by adenylate kinase: Mpop_2143.
4. ADP <=> ATP. ATP + NDP <=> ADP + Nucleoside triphosphate (R00331, EC 2.7.4.6). Catalysed by nucleoside-diphosphate kinase: Mpop_1974.

Reaction sequence 5:
1. GMP => Guanosine. GMP + H2O <=> Guanosine + Orthophosphate (R01227, EC 3.1.3.5). Catalysed by 5'/3'-nucleotidase: Mpop_4752; 5'-nucleotidase / UDP-sugar diphosphatase: Mpop_1472.
2. Guanosine <=> Guanine. Guanosine + Orthophosphate <=> Guanine + alpha-D-Ribose 1-phosphate (R02147, EC 2.4.2.1). Catalysed by purine-nucleoside phosphorylase: Mpop_3148; purine-nucleoside/S-methyl-5'-thioadenosine phosphorylase / adenosine deaminase: Mpop_3006.
3. Guanine => Xanthine. Guanine + H2O <=> Xanthine + Ammonia (R01676, EC 3.5.4.3). Catalysed by guanine deaminase: Mpop_1087, Mpop_3332.
4. Xanthine => Urate. Reaction R02103 (Mpop_0053, Mpop_0760, Mpop_2933, Mpop_3954, Mpop_0759, Mpop_2932, Mpop_3953, Mpop_0758, Mpop_2931, Mpop_3952), as in step 7 of reaction sequence 2.

Reaction sequence 6:
1. ADP => dADP. dADP + Thioredoxin disulfide + H2O <=> Thioredoxin + ADP (R02017, EC 1.17.4.1). Catalysed by ribonucleoside-diphosphate reductase alpha chain: Mpop_1037.
2. dADP <=> dATP. ATP + dADP <=> ADP + dATP (R01137, EC 2.7.4.6). Catalysed by nucleoside-diphosphate kinase: Mpop_1974.
3. New starting compound: GDP => dGDP. dGDP + Thioredoxin disulfide + H2O <=> GDP + Thioredoxin (R02019, EC 1.17.4.1). Catalysed by ribonucleoside-diphosphate reductase alpha chain: Mpop_1037.
4. dGDP <=> dGTP. ATP + dGDP <=> ADP + dGTP (R01857, EC 2.7.4.6). Catalysed by nucleoside-diphosphate kinase: Mpop_1974.
5. New starting compound: CDP => dCDP. dCDP + Thioredoxin disulfide + H2O <=> Thioredoxin + CDP (R02024, EC 1.17.4.1). Catalysed by ribonucleoside-diphosphate reductase alpha chain: Mpop_1037.
6. dCDP => dCTP. ATP + dCDP <=> ADP + dCTP (R02326, EC 2.7.4.6). Catalysed by nucleoside-diphosphate kinase: Mpop_1974.
7. New starting compound: UDP => dUDP. dUDP + Thioredoxin disulfide + H2O <=> Thioredoxin + UDP (R02018, EC 1.17.4.1). Catalysed by ribonucleoside-diphosphate reductase alpha chain: Mpop_1037.
8. dUDP => dUTP. ATP + dUDP <=> ADP + dUTP (R02331, EC 2.7.4.6). Catalysed by nucleoside-diphosphate kinase: Mpop_1974.

Further reactions:
* 5-Hydroxy-2-oxo-4-ureido-2,5-dihydro-1H-imidazole-5-carboxylate => (S)-Allantoin. 5-Hydroxy-2-oxo-4-ureido-2,5-dihydro-1H-imidazole-5-carboxylate <=> (S)-Allantoin + CO2 (R06604, EC 4.1.1.97). Catalysed by 2-oxo-4-hydroxy-4-carboxy-5-ureidoimidazoline decarboxylase: Mpop_3212.
* (S)-Allantoin <=> Allantoate. (S)-Allantoin + H2O <=> Allantoate (R02425, EC 3.5.2.5). Catalysed by allantoinase: Mpop_1069.
* D-Ribose 5-phosphate => 5-Phospho-alpha-D-ribose 1-diphosphate. ATP + D-Ribose 5-phosphate <=> AMP + 5-Phospho-alpha-D-ribose 1-diphosphate (R01049, EC 2.7.6.1). Catalysed by ribose-phosphate pyrophosphokinase: Mpop_4332.
* 1-(5'-Phosphoribosyl)-5-amino-4-imidazolecarboxamide <=> 5-Amino-4-imidazolecarboxyamide. 1-(5'-Phosphoribosyl)-5-amino-4-imidazolecarboxamide + Diphosphate <=> 5-Amino-4-imidazolecarboxyamide + 5-Phospho-alpha-D-ribose 1-diphosphate (R04378, EC 2.4.2.7). Catalysed by adenine phosphoribosyltransferase: Mpop_0575.
* AMP => Adenine. AMP + H2O <=> Adenine + D-Ribose 5-phosphate (R00182, EC 3.2.2.4). Catalysed by AMP nucleosidase: Mpop_0681.
* Adenine => Hypoxanthine. Adenine + H2O <=> Hypoxanthine + Ammonia (R01244, EC 3.5.4.2). Catalysed by adenine deaminase: Mpop_3626.
* Hypoxanthine => IMP. IMP + Diphosphate <=> Hypoxanthine + 5-Phospho-alpha-D-ribose 1-diphosphate (R01132, EC 2.4.2.8). Catalysed by hypoxanthine phosphoribosyltransferase: Mpop_2981.
* Adenine <=> Deoxyadenosine. Deoxyadenosine + Orthophosphate <=> Adenine + 2-Deoxy-D-ribose 1-phosphate (R02557, EC 2.4.2.1). Catalysed by purine-nucleoside phosphorylase: Mpop_3148.
* dAMP <=> dADP. ATP + dAMP <=> ADP + dADP (R01547, EC 2.7.4.3). Catalysed by adenylate kinase: Mpop_2143.
* dAMP <=> Deoxyadenosine. dAMP + H2O <=> Deoxyadenosine + Orthophosphate (R02088, EC 3.1.3.5, 3.1.3.89). Catalysed by 5'/3'-nucleotidase: Mpop_4752; 5'-nucleotidase: Mpop_4823; 5'-nucleotidase / UDP-sugar diphosphatase: Mpop_1472.
* Deoxyinosine <=> Hypoxanthine. Deoxyinosine + Orthophosphate <=> Hypoxanthine + 2-Deoxy-D-ribose 1-phosphate (R02748, EC 2.4.2.1). Catalysed by purine-nucleoside phosphorylase: Mpop_3148.
* AMP <=> Adenine. AMP + Diphosphate <=> Adenine + 5-Phospho-alpha-D-ribose 1-diphosphate (R00190, EC 2.4.2.7). Catalysed by adenine phosphoribosyltransferase: Mpop_0575.
* Adenosine <=> Adenine. Adenosine + Orthophosphate <=> Adenine + alpha-D-Ribose 1-phosphate (R01561, EC 2.4.2.1). Catalysed by purine-nucleoside phosphorylase: Mpop_3148; purine-nucleoside/S-methyl-5'-thioadenosine phosphorylase / adenosine deaminase: Mpop_3006.
* Xanthine => Xanthosine 5'-phosphate. Xanthosine 5'-phosphate + Diphosphate <=> Xanthine + 5-Phospho-alpha-D-ribose 1-diphosphate (R02142, EC 2.4.2.8). Catalysed by hypoxanthine phosphoribosyltransferase: Mpop_2981.
* Xanthosine 5'-phosphate => Xanthosine. Xanthosine 5'-phosphate + H2O <=> Xanthosine + Orthophosphate (R02719, EC 3.1.3.5). Catalysed by 5'/3'-nucleotidase: Mpop_4752; 5'-nucleotidase / UDP-sugar diphosphatase: Mpop_1472.
* Xanthosine <=> Xanthine. Xanthosine + Orthophosphate <=> Xanthine + alpha-D-Ribose 1-phosphate (R02297, EC 2.4.2.1). Catalysed by purine-nucleoside phosphorylase: Mpop_3148.
* (S)-Ureidoglycine => (S)-Ureidoglycolate. (S)-Ureidoglycine + H2O <=> (S)-Ureidoglycolate + Ammonia (R05554, EC 3.5.3.26). Catalysed by (S)-ureidoglycine aminohydrolase: Mpop_1072.
* (S)-Ureidoglycolate <=> Urea + Glyoxylate. (S)-Ureidoglycolate <=> Glyoxylate + Urea (R00776, EC 4.3.2.3). Catalysed by ureidoglycolate lyase: Mpop_1073.
* Urea => HCO3- + Ammonia. Urea + 2 H2O <=> HCO3- + 2 Ammonia (R13420, EC 3.5.1.5). Catalysed by urease subunit alpha: Mpop_1136, Mpop_3205, Mpop_5114; urease subunit beta: Mpop_5113; urease subunit gamma: Mpop_5112; urease subunit gamma/beta: Mpop_1135, Mpop_3208.
* Oxamate => Oxalate + Ammonia. Oxamate + H2O <=> Oxalate + Ammonia (R11617, EC 3.5.1.126). Catalysed by oxamate amidohydrolase: Mpop_0962, Mpop_1970.
* ATP => AMP. ATP + H2O <=> AMP + Diphosphate (R00087, EC 3.6.1.9). Catalysed by nucleoside triphosphate diphosphatase: Mpop_4386.
* ATP => 3',5'-Cyclic AMP. ATP <=> 3',5'-Cyclic AMP + Diphosphate (R00089, EC 4.6.1.1). Catalysed by adenylate cyclase: Mpop_0582, Mpop_1553, Mpop_3278, Mpop_3384, Mpop_3927, Mpop_5319.
* 3',5'-Cyclic AMP => AMP. 3',5'-Cyclic AMP + H2O <=> AMP (R00191, EC 3.1.4.53). Catalysed by 3',5'-cyclic-AMP phosphodiesterase: Mpop_4446.
* Guanine => GMP. GMP + Diphosphate <=> Guanine + 5-Phospho-alpha-D-ribose 1-diphosphate (R01229, EC 2.4.2.8). Catalysed by hypoxanthine phosphoribosyltransferase: Mpop_2981.
* dGTP => dGMP. dGTP + H2O <=> dGMP + Diphosphate (R01855, EC 3.6.1.-). Catalysed by XTP/dITP diphosphohydrolase: Mpop_0470.
* dGMP <=> Deoxyguanosine. dGMP + H2O <=> Deoxyguanosine + Orthophosphate (R01968, EC 3.1.3.5, 3.1.3.89). Catalysed by 5'/3'-nucleotidase: Mpop_4752; 5'-nucleotidase: Mpop_4823; 5'-nucleotidase / UDP-sugar diphosphatase: Mpop_1472.
* dGMP <=> dGDP. ATP + dGMP <=> ADP + dGDP (R02090, EC 2.7.4.8). Catalysed by guanylate kinase: Mpop_1953.
* N6-Succino-2-amino-2'-deoxyadenylate => dZMP. N6-Succino-2-amino-2'-deoxyadenylate <=> dZMP + Fumarate (R12851, EC 4.3.2.2). Catalysed by adenylosuccinate lyase: Mpop_0937.
* dZMP => dZDP. dZMP + ATP <=> dZDP + ADP (R12852, EC 2.7.4.8). Catalysed by guanylate kinase: Mpop_1953.
* dZDP => dZTP. dZDP + ATP <=> dZTP + ADP (R12853, EC 2.7.4.6). Catalysed by nucleoside-diphosphate kinase: Mpop_1974.
* Deoxyguanosine <=> Guanine. Deoxyguanosine + Orthophosphate <=> Guanine + 2-Deoxy-D-ribose 1-phosphate (R01969, EC 2.4.2.1). Catalysed by purine-nucleoside phosphorylase: Mpop_3148.
* dGTP => Deoxyguanosine. dGTP + H2O <=> Deoxyguanosine + Triphosphate (R01856, EC 3.1.5.1). Catalysed by dGTPase: Mpop_2521, Mpop_3584, Mpop_4057.
* GTP => GMP. GTP + H2O <=> GMP + Diphosphate (R00426, EC 3.6.1.9). Catalysed by nucleoside triphosphate diphosphatase: Mpop_4386.
* GTP => Guanosine 3'-diphosphate 5'-triphosphate. ATP + GTP <=> AMP + Guanosine 3'-diphosphate 5'-triphosphate (R00429, EC 2.7.6.5). Catalysed by GTP diphosphokinase / guanosine-3',5'-bis(diphosphate) 3'-diphosphatase: Mpop_3392.
* Guanosine 3'-diphosphate 5'-triphosphate <=> Guanosine 3',5'-bis(diphosphate). Guanosine 3'-diphosphate 5'-triphosphate + H2O <=> Guanosine 3',5'-bis(diphosphate) + Orthophosphate (R03409, EC 3.6.1.11, 3.6.1.40). Catalysed by exopolyphosphatase / guanosine-5'-triphosphate,3'-diphosphate pyrophosphatase: Mpop_2028, Mpop_3629.
* Guanosine 3',5'-bis(diphosphate) <=> GDP. Guanosine 3',5'-bis(diphosphate) + H2O <=> GDP + Diphosphate (R00336, EC 3.1.7.2). Catalysed by GTP diphosphokinase / guanosine-3',5'-bis(diphosphate) 3'-diphosphatase: Mpop_3392.
* GTP => 3',5'-Cyclic GMP. GTP <=> 3',5'-Cyclic GMP + Diphosphate (R00434, EC 4.6.1.1). Catalysed by adenylate cyclase: Mpop_0582, Mpop_1553, Mpop_3278, Mpop_3384, Mpop_3927, Mpop_5319.
* IDP <=> ITP. ATP + IDP <=> ADP + ITP (R00722, EC 2.7.4.6). Catalysed by nucleoside-diphosphate kinase: Mpop_1974.
* ITP => IMP. ITP + H2O <=> IMP + Diphosphate (R00720, EC 3.6.1.66). Catalysed by XTP/dITP diphosphohydrolase: Mpop_0470; nucleoside triphosphate diphosphatase: Mpop_4386.
* alpha-D-Ribose 1-phosphate <=> D-Ribose 5-phosphate (R01057, EC 5.4.2.2, 5.4.2.7). Catalysed by phosphoglucomutase: Mpop_3010; phosphopentomutase: Mpop_1825; phosphomannomutase / phosphoglucomutase: Mpop_3552, Mpop_4607.
* XTP => Xanthosine 5'-phosphate. XTP + H2O <=> Xanthosine 5'-phosphate + Diphosphate (R02720, EC 3.6.1.66). Catalysed by XTP/dITP diphosphohydrolase: Mpop_0470.
* dIDP <=> dITP. ATP + dIDP <=> ADP + dITP (R03530, EC 2.7.4.6). Catalysed by nucleoside-diphosphate kinase: Mpop_1974.
* dITP => 2'-Deoxyinosine 5'-phosphate. dITP + H2O <=> 2'-Deoxyinosine 5'-phosphate + Diphosphate (R03531, EC 3.6.1.66). Catalysed by XTP/dITP diphosphohydrolase: Mpop_0470.
* 2',3'-Cyclic AMP => 3'-AMP. 2',3'-Cyclic AMP + H2O <=> 3'-AMP (R03537, EC 3.1.4.16). Catalysed by 2',3'-cyclic-nucleotide 2'-phosphodiesterase: Mpop_2318.
* 3'-AMP => Adenosine. 3'-AMP + H2O <=> Adenosine + Orthophosphate (R01562, EC 3.1.3.6). Catalysed by 5'/3'-nucleotidase: Mpop_4752.
* 2',3'-Cyclic GMP => Guanosine 3'-phosphate. 2',3'-Cyclic GMP + H2O <=> Guanosine 3'-phosphate (R05135, EC 3.1.4.16). Catalysed by 2',3'-cyclic-nucleotide 2'-phosphodiesterase: Mpop_2318.
* Guanosine 3'-phosphate => Guanosine. Guanosine 3'-phosphate + H2O <=> Guanosine + Orthophosphate (R02148, EC 3.1.3.6). Catalysed by 5'/3'-nucleotidase: Mpop_4752.
* Sulfate => Adenylyl sulfate. ATP + Sulfate <=> Diphosphate + Adenylyl sulfate (R00529, EC 2.7.7.4). Catalysed by sulfate adenylyltransferase subunit 1: Mpop_2190; sulfate adenylyltransferase subunit 2: Mpop_2191.

Name of this pathway: Purine metabolism - Methylorubrum populi
KEGG pathway mpo00230
Class: Metabolism > Nucleotide metabolism

Modules complete in this genome:
* De novo purine biosynthesis, PRPP + glutamine => IMP (M00048)
* Adenine ribonucleotide biosynthesis, IMP => ADP,ATP (M00049)
* Guanine ribonucleotide biosynthesis, IMP => GDP,GTP (M00050)
* PRPP biosynthesis, ribose-5P => PRPP (M00005)
* Guanine ribonucleotide degradation, GMP => Urate (M00959)
* Adenine ribonucleotide degradation, AMP => Urate (M00958)
